MapMan bin: Protein modification > glycosylation > O-linked glycosylation
Species: Zea mays
Database: MapMan bin assignment (PLAZA 5.0)
Identifier: 18.1.2
Parent bin: Protein modification > glycosylation
Child terms with annotated genes: Protein modification > glycosylation > O-linked glycosylation > hydroxyproline O-linked glycosylation (18); Protein modification > glycosylation > O-linked glycosylation > serine/threonine O-linked glycosylation (5)

Protein modification > glycosylation > O-linked glycosylation > hydroxyproline O-linked glycosylation (18):
- LOC100191478 (Hydroxyproline O-galactosyltransferase GALT2)
- LOC100191799 (Arabinosyltransferase RRA3)
- LOC100192098 (Hydroxyproline O-galactosyltransferase GALT4)
- LOC100193226 (uncharacterized LOC100193226)
- LOC100217131 (Hydroxyproline O-galactosyltransferase HPGT1)
- LOC100272274 (Arabinosyltransferase RRA3)
- LOC100272858 (uncharacterized LOC100272858)
- LOC100275624 (Arabinosyltransferase XEG113)
- LOC100276099 (uncharacterized LOC100276099)
- LOC100276419 (uncharacterized LOC100276419)
- LOC100276855 (uncharacterized LOC100276855)
- LOC100280586 (uncharacterized LOC100280586)
- LOC100281660 (uncharacterized LOC100281660)
- LOC100283067 (beta-1,3-galactosyltransferase sqv-2)
- LOC100283552 (uncharacterized LOC100283552)
- LOC103625798 (hydroxyproline O-galactosyltransferase GALT6)
- LOC103644199 (hydroxyproline O-galactosyltransferase GALT5)
- LOC103648223 (hydroxyproline O-galactosyltransferase GALT6)

Protein modification > glycosylation > O-linked glycosylation > serine/threonine O-linked glycosylation (5):
- LOC100381672 (uncharacterized LOC100381672)
- LOC100281382 (protein-O-fucosyltransferase 1)
- LOC100382271 (O-fucosyltransferase family protein)
- LOC100191509 (uncharacterized LOC100191509)
- Zm00001eb040420
